# Protein modification > glycosylation > N-linked glycosylation > dolichol-phosphate biosynthesis > polyprenol reductase (PPRD)

Organism: Petunia axillaris
Source: MapMan bin assignment (PLAZA 5.0)

Genes assigned to this bin (1):
- Peaxi162Scf00016g00041

Identifier: 18.1.1.1.1
Parent bin: Protein modification > glycosylation > N-linked glycosylation > dolichol-phosphate biosynthesis
